Pathway: Basal cell carcinoma - Gorilla gorilla gorilla (western lowland gorilla)
KEGG pathway ggo05217
Organism: Gorilla gorilla gorilla (western lowland gorilla) (Eukaryotes > Animals > Mammals > Primates)
Derived from the reference map by orthology, which does not show that the pathway is active here.
Class: Human Diseases > Cancer: specific types

[Interactions and regulation (reference wiring, genes placed by orthology)]
SHH inhibits PTCH1.
TP53 has lost its interaction with CDKN1A, GADD45G/GADD45B/GADD45A, BAX, BAK1, DDB2 and POLK.
SMO activates SUFU.
SUFU has lost its interaction with GLI1/GLI2/GLI3.
GLI1/GLI2/GLI3 induces expression of BMP2/BMP4, HHIP, GLI1, PTCH1/PTCH2 and WNT2B group (WNT2B, WNT2, WNT3, WNT3A, WNT4, WNT5A, WNT5B, WNT6, WNT7A, WNT7B, WNT8B, WNT8A, WNT9B, WNT9A, WNT10A, WNT10B, WNT11, WNT16, WNT1).
WNT2B group activates FZD2 group (FZD2, FZD3, FZD4, FZD5, FZD8, FZD6, FZD1, FZD7, FZD9, FZD10).
FZD2 group activates DVL3/DVL2/DVL1.
DVL3/DVL2/DVL1 inhibits GSK3B.
GSK3B inhibits CTNNB1.
CTNNB1 activates TCF7 group (TCF7, TCF7L1, TCF7L2, LEF1).
KIF7 binds SUFU.

[Genes]
WNT2B (101129834): protein Wnt-2b isoform X1 [K00182]
WNT2 (101130779): protein Wnt-2 [K00182]
WNT3 (101133265): proto-oncogene Wnt-3 [K00312]
WNT3A (101148241): protein Wnt-3a [K00312]
WNT3A (115931239): protein Wnt-3a [K00312]
WNT4 (101139722): protein Wnt-4 isoform X2 [K00408]
WNT5A (101147792): protein Wnt-5a isoform X2 [K00444]
WNT5B (101151982): protein Wnt-5b isoform X1 [K00444]
WNT6 (101132496): protein Wnt-6 [K00445]
WNT7A (101146237): protein Wnt-7a [K00572]
WNT7B (115931954): protein Wnt-7b [K00572]
WNT8B (101140197): protein Wnt-8b [K00714]
WNT8A (101148055): protein Wnt-8a isoform X3 [K00714]
WNT9B (101134101): protein Wnt-9b isoform X1 [K01064]
WNT9A (101147170): protein Wnt-9a [K01064]
WNT10A (101132868): protein Wnt-10a [K01357]
WNT10B (101142818): protein Wnt-10b [K01357]
WNT11 (101128994): protein Wnt-11 [K01384]
WNT16 (101138602): protein Wnt-16 isoform X1 [K01558]
APC2 (101130129): adenomatous polyposis coli protein 2 isoform X1 [K02085]
APC (101137098): adenomatous polyposis coli protein isoform X2 [K02085]
CTNNB1 (101138779): catenin beta-1 isoform X1 [K02105]
AXIN1 (101150555): axin-1 isoform X1 [K02157]
BAX (101152769): apoptosis regulator BAX isoform X3 [K02159]
FZD2 (101136716): frizzled-2 [K02235]
FZD3 (101143757): frizzled-3 [K02329]
DVL3 (101145045): LOW QUALITY PROTEIN: segment polarity protein dishevelled homolog DVL-3 [K02353]
DVL2 (101146042): segment polarity protein dishevelled homolog DVL-2 [K02353]
DVL1 (129532488): segment polarity protein dishevelled homolog DVL-1 isoform X1 [K02353]
FZD4 (101144636): frizzled-4 [K02354]
FZD5 (101146009): frizzled-5 isoform X2 [K02375]
FZD8 (101153651): frizzled-8 [K02375]
FZD6 (101134372): frizzled-6 isoform X1 [K02376]
FZD1 (101126536): frizzled-1 [K02432]
FZD7 (101150664): frizzled-7 [K02432]
TCF7 (101149731): transcription factor 7 isoform X1 [K02620]
FZD9 (101141297): frizzled-9 [K02842]
FZD10 (101141352): frizzled-10 [K02842]
GSK3B (101125534): glycogen synthase kinase-3 beta isoform X1 [K03083; EC 2.7.11.26]
WNT1 (101143181): proto-oncogene Wnt-1 [K03209]
POLK (101137568): DNA polymerase kappa isoform X2 [K03511; EC 2.7.7.7]
AXIN2 (101154299): axin-2 isoform X1 [K04385]
GADD45G (101131508): growth arrest and DNA damage-inducible protein GADD45 gamma [K04402]
GADD45B (101140270): growth arrest and DNA damage-inducible protein GADD45 beta [K04402]
GADD45A (101146783): growth arrest and DNA damage-inducible protein GADD45 alpha [K04402]
TP53 (101133524): cellular tumor antigen p53 isoform X3 [K04451]
TCF7L1 (101151621): transcription factor 7-like 1 isoform X1 [K04490]
TCF7L2 (109025238): transcription factor 7-like 2 isoform X1 [K04491]
LEF1 (101140253): lymphoid enhancer-binding factor 1 isoform X2 [K04492]
BMP4 (101126138): bone morphogenetic protein 4 isoform X1 [K04662]
PTCH1 (101138988): protein patched homolog 1 isoform X1 [K06225]
SMO (101128130): smoothened homolog isoform X1 [K06226]
SUFU (101151728): suppressor of fused homolog [K06229]
GLI3 (101153250): transcriptional activator GLI3 isoform X1 [K06230]
HHIP (101152009): hedgehog-interacting protein isoform X1 [K06231]
CDKN1A (101126640): cyclin-dependent kinase inhibitor 1 isoform X1 [K06625]
DDB2 (101128036): DNA damage-binding protein 2 isoform X1 [K10140]
PTCH2 (101147630): protein patched homolog 2 [K11101]
SHH (101146888): sonic hedgehog protein isoform X1 [K11988]
BAK1 (101154455): bcl-2 homologous antagonist/killer isoform X2 [K14021]
GLI1 (101139020): zinc finger protein GLI1 [K16797]
GLI2 (101133942): zinc finger protein GLI2 isoform X1 [K16798]
KIF7 (101124698): kinesin-like protein KIF7 [K18806]
BMP2 (101149410): bone morphogenetic protein 2 [K21283]
